# Protein biosynthesis > ribosome biogenesis > large ribosomal subunit (LSU) > LSU processome > 60S ribosomal subunit cytoplasmic maturation > ribosome assembly GTPase (LSG1)

Organism: Ananas comosus
Source: MapMan bin assignment (PLAZA 5.0)

Genes assigned to this bin (1):
- Aco005127

Identifier: 17.1.2.2.3.1
Parent bin: Protein biosynthesis > ribosome biogenesis > large ribosomal subunit (LSU) > LSU processome > 60S ribosomal subunit cytoplasmic maturation
